Organism: Aureimonas fodinaquatilis. Proteins placed by automatic annotation (unreviewed entries).

Sub-pathway: 2-hydroxy-3-oxobutyl phosphate from D-ribulose 5-phosphate
Step 1 of 1: 3,4-dihydroxy-2-butanone-4-phosphate synthase (EC 4.1.99.12). Genes: ribB (FPY71_05320, A0A5B0E4Z9)
  D-ribulose 5-phosphate = (2S)-2-hydroxy-3-oxobutyl phosphate + formate + H(+) [RHEA:18457]

Sub-pathway: 5-amino-6-(D-ribitylamino)uracil from GTP
Step 1 of 4: GTP cyclohydrolase II (EC 3.5.4.25). Genes: ribA (FPY71_08470, A0A5B0DUN9)
  GTP + 4 H2O = 2,5-diamino-6-hydroxy-4-(5-phosphoribosylamino)-pyrimidine + formate + 2 phosphate + 3 H(+) [RHEA:23704]
Step 2 of 4: diaminohydroxyphosphoribosylaminopyrimidine deaminase (EC 3.5.4.26); 5-amino-6-(5-phosphoribosylamino)uracil reductase (EC 1.1.1.193). Genes: ribD (FPY71_06895, A0A5B0DWR3)
  2,5-diamino-6-hydroxy-4-(5-phosphoribosylamino)-pyrimidine + H2O + H(+) = 5-amino-6-(5-phospho-D-ribosylamino)uracil + NH4(+) [RHEA:21868]
  5-amino-6-(5-phospho-D-ribitylamino)uracil + NADP(+) = 5-amino-6-(5-phospho-D-ribosylamino)uracil + NADPH + H(+) [RHEA:17845]

Sub-pathway: riboflavin from 2-hydroxy-3-oxobutyl phosphate and 5-amino-6-(D-ribitylamino)uracil
Step 1 of 2: 6,7-dimethyl-8-ribityllumazine synthase (EC 2.5.1.78). Genes: ribH (FPY71_06905, A0A5B0DUZ4)
  (2S)-2-hydroxy-3-oxobutyl phosphate + 5-amino-6-(D-ribitylamino)uracil = 6,7-dimethyl-8-(1-D-ribityl)lumazine + phosphate + 2 H2O + H(+) [RHEA:26152]

Pathway: riboflavin biosynthesis (cofactor biosynthesis) in Aureimonas fodinaquatilis.
